Photosynthesis > calvin cycle > ribulose-1,5-bisphosphat carboxylase/oxygenase (RuBisCo) activity > RuBisCo regulation > ATP-dependent activase (RCA)
Marchantia polymorpha, MapMan bin assignment (MapMan store resource 538)

Identifier: 1.2.1.3.2
Parent bin: Photosynthesis > calvin cycle > ribulose-1,5-bisphosphat carboxylase/oxygenase (RuBisCo) activity > RuBisCo regulation

Genes assigned to this bin (1):
- mapoly0022s0132
